# Starch and sucrose metabolism - Corynebacterium glutamicum ATCC 13032 (Bielefeld)
KEGG pathway cgb00500
Organism: Corynebacterium glutamicum ATCC 13032 (Bielefeld) (Prokaryotes > Bacteria > Actinomycetota > Corynebacterium)
The steps and any description are KEGG's general ones. This genome's genes are matched to them by orthology.
Class: Metabolism > Carbohydrate metabolism

[Trehalose biosynthesis, D-glucose-1P => trehalose (module M00565, partly present)]
Step 1: D-Glucose 1-phosphate => ADP-glucose. ATP + D-Glucose 1-phosphate <=> Diphosphate + ADP-glucose (R00948, EC 2.7.7.27). Catalysed by glucose-1-phosphate adenylyltransferase: glgC (cg1269).
Step 2: ADP-glucose => Amylose. Reaction R02421. No gene is listed for this step.
Step 3: Amylose <=> Starch (R02110, EC 2.4.1.18). Catalysed by 1,4-alpha-glucan branching enzyme: glgB (cg1381).
Step 4: Starch => Maltodextrin. Starch + n H2O <=> (n+1) Maltodextrin (R11261, EC 3.2.1.68). Catalysed by isoamylase: glgX (cg2310).
Step 5: Maltodextrin <=> 1-alpha-D-[(1->4)-alpha-D-Glucosyl](n-1)-alpha-D-glucopyranoside (R01824, EC 5.4.99.15). Catalysed by (1->4)-alpha-D-glucan 1-alpha-D-glucosylmutase: treY (cg2323).
Step 6: 1-alpha-D-[(1->4)-alpha-D-Glucosyl](n-1)-alpha-D-glucopyranoside => alpha,alpha-Trehalose. 1-alpha-D-[(1->4)-alpha-D-Glucosyl](n-1)-alpha-D-glucopyranoside + H2O <=> alpha,alpha-Trehalose + Maltodextrin (R11256, EC 3.2.1.141). Catalysed by maltooligosyltrehalose trehalohydrolase: treZ (cg2333).

[Glycogen degradation, glycogen => glucose-6P (module M00855, partly present)]
Step 1: Starch => D-Glucose 1-phosphate. Starch + Orthophosphate <=> Amylose + D-Glucose 1-phosphate (R02111, EC 2.4.1.1). Catalysed by glycogen phosphorylase: glgP2 (cg2289), glgP1 (cg1479); 4-alpha-glucanotransferase: malQ (cg2523).
Step 2: D-Glucose 1-phosphate <=> D-Glucose 6-phosphate (R08639, EC 5.4.2.2). Catalysed by phosphoglucomutase: pgm (cg2800).

[Further reactions]
- D-Glucose 1-phosphate => UDP-glucose. UTP + D-Glucose 1-phosphate <=> Diphosphate + UDP-glucose (R00289, EC 2.7.7.9). Catalysed by UTP--glucose-1-phosphate uridylyltransferase: galU2 (cg0442), galU1 (cg1004).
- D-Glucose => D-Glucose 6-phosphate. ATP + D-Glucose <=> ADP + D-Glucose 6-phosphate (R00299, EC 2.7.1.2). Catalysed by glucokinase: cg2932, glk (cg2399).
- D-Glucose 6-phosphate <=> D-Fructose 6-phosphate (R00771, EC 5.3.1.9). Catalysed by glucose-6-phosphate isomerase: pgi (cg0973).
- UDP-glucose + D-Glucose 6-phosphate => alpha,alpha'-Trehalose 6-phosphate. UDP-glucose + alpha-D-Glucose 6-phosphate <=> UDP + alpha,alpha'-Trehalose 6-phosphate (R02737, EC 2.4.1.15). Catalysed by trehalose 6-phosphate synthase: otsA (cg2907).
- alpha,alpha'-Trehalose 6-phosphate => alpha,alpha-Trehalose. alpha,alpha'-Trehalose 6-phosphate + H2O <=> alpha,alpha-Trehalose + Orthophosphate (R02778, EC 3.1.3.12). Catalysed by trehalose 6-phosphate phosphatase: otsB (cg2909).
- D-Glucose 1-phosphate + ADP-glucose => alpha-Maltose 1-phosphate. ADP-glucose + D-Glucose 1-phosphate <=> ADP + alpha-Maltose 1-phosphate (R11530, EC 2.4.1.342). Catalysed by alpha-maltose-1-phosphate synthase: glgA (cg1268).
- alpha-Maltose 1-phosphate => Amylose. alpha-Maltose 1-phosphate + Amylose(n) <=> Orthophosphate + Amylose(n+2) (R09994, EC 2.4.99.16). Catalysed by starch synthase (maltosyl-transferring): glgE (cg1382).
- Cellobiose => D-Glucose. Cellobiose + H2O <=> 2 D-Glucose (R00306, EC 3.2.1.21). Catalysed by beta-glucosidase: bglS' (cg0385).
- Cellodextrin => Cellobiose + D-Glucose. Cellodextrin + (n-2) H2O <=> (n-2) D-Glucose + Cellobiose (R02887, EC 3.2.1.21). Catalysed by beta-glucosidase: bglS'.
- Starch <=> Dextrin + Maltose (R02112, EC 3.2.1.1). Catalysed by maltose alpha-D-glucosyltransferase / alpha-amylase: treS (cg2529).
- Maltose <=> alpha,alpha-Trehalose (R01557, EC 5.4.99.16). Catalysed by maltose alpha-D-glucosyltransferase / alpha-amylase: treS.
- Maltose => D-Glucose + Amylose. Amylose + n D-Glucose <=> n Maltose (R05196, EC 2.4.1.25). Catalysed by 4-alpha-glucanotransferase: malQ.
- Maltodextrin => Maltose. Maltodextrin + H2O <=> Maltose (R11262, EC 3.2.1.1). Catalysed by maltose alpha-D-glucosyltransferase / alpha-amylase: treS.
- Sucrose => D-Glucose + D-Fructose. Sucrose + H2O <=> D-Fructose + D-Glucose (R00801, EC 3.2.1.26). Catalysed by beta-fructofuranosidase: scrB (cg2927), cg1267.
- Sucrose => Sucrose 6-phosphate. Sucrose + Protein N(pi)-phospho-L-histidine <=> Sucrose 6-phosphate + Protein histidine (R00811, EC 2.7.1.211). Catalysed by sucrose PTS system EIIBCA or EIIBC component: ptsS (cg2925).
- Sucrose 6-phosphate => D-Fructose + D-Glucose 6-phosphate. Sucrose 6-phosphate + H2O <=> D-Fructose + D-Glucose 6-phosphate (R03921, EC 3.2.1.26). Catalysed by beta-fructofuranosidase: scrB, cg1267.
- beta-D-Glucoside => D-Glucose. beta-D-Glucoside + H2O <=> D-Glucose + ROH (R03527, EC 3.2.1.21). Catalysed by beta-glucosidase: bglS'.
